# Coenzyme metabolism > lipoic acid biosynthesis

Organism: Olea europaea
Source: MapMan bin assignment (PLAZA 5.0)

Coenzyme metabolism > lipoic acid biosynthesis > lipoate synthase (1):
Oeu041290.1

Coenzyme metabolism > lipoic acid biosynthesis > lipoyltransferase (3):
- Oeu015608.1
- Oeu007983.1
- Oeu019097.1

Identifier: 7.15
Parent bin: Coenzyme metabolism
Child terms with annotated genes: Coenzyme metabolism > lipoic acid biosynthesis > lipoate synthase (1); Coenzyme metabolism > lipoic acid biosynthesis > lipoyltransferase (3)
